16bestgem Saccharina japonica: L-ornithine biosynthesis II
Organism: Saccharina japonica
4 reactions and 8 genes.

1. L-Glutamate:NAD+ oxidoreductase (deaminating) (GLUTAMATE-DEHYDROGENASE-NADP+-RXN)
   NAD(P)+ + H2O + L-glutamate <=> NAD(P)H + 2-oxoglutarate + ammonium + H+  (cytosol)
   Genes: (SJ00250) or (SJ10621 and SJ20174)

2. Ornithine--oxo-glutarate aminotransferase (ORNITHINE-GLU-AMINOTRANSFERASE-RXN)
   L-ornithine + 2-oxoglutarate <=> L-glutamate + L-glutamate-5-semialdehyde  (cytosol)
   Genes: (SJ07216) or (SJ09475)

3. glutamate 5-kinase (GLUTKIN-RXN)
   L-glutamate + ATP => γ-L-glutamyl 5-phosphate + ADP  (cytosol)
   Genes: (SJ02923 and SJ22406) or (SJ06433) or (SJ22406) or (SJ02923)

4. L-Glutamate-5-semialdehyde:NADP+ 5-oxidoreductase (phosphorylationg) (GLUTSEMIALDEHYDROG-RXN)
   γ-L-glutamyl 5-phosphate + NADPH + H+ => L-glutamate-5-semialdehyde + phosphate + NADP+  (cytosol)
   Genes: (SJ02923 and SJ22406) or (SJ22406)

Genes: SJ00250, SJ10621, SJ20174, SJ02923, SJ22406, SJ06433, SJ07216, SJ09475